Organism: Neophocaena asiaeorientalis asiaeorientalis. Proteins placed by automatic annotation (unreviewed entries).

Member: N-acylneuraminate cytidylyltransferase (EC 2.7.7.43). Genes: CMAS (A0A341AEZ8)
  an N-acylneuraminate + CTP = a CMP-N-acyl-beta-neuraminate + diphosphate [RHEA:11344]
Member: CMP-N-acetylneuraminate monooxygenase (EC 1.14.18.2). Genes: LOC112404125 (A0A341BYP3)
  CMP-N-acetyl-beta-neuraminate + 2 Fe(II)-[cytochrome b5] + O2 + 2 H(+) = CMP-N-glycoloyl-beta-neuraminate + 2 Fe(III)-[cytochrome b5] + H2O [RHEA:16145]

Pathway: N-acetylneuraminate metabolism (amino-sugar metabolism) in Neophocaena asiaeorientalis asiaeorientalis.
